PPP2R2D: predicted functional interactions
Reactome functional interaction network. Organism: Homo sapiens.

- PPP2R2D has a predicted functional interaction (classifier score) with CDC25C (0.89), PLK1 (0.92), PPME1 (0.89), PPP2CA (0.98), PPP2CB (0.98), PPP2R1A (0.95), PPP2R1B (0.89), PPP2R2A (0.93).